Organism: Olea europaea
Source: MapMan bin assignment (PLAZA 5.0)

Genes assigned to this bin (1):
- Oeu027258.2

MapMan bin: RNA processing > organelle machinery > pre-mRNA splicing > mitochondrial RNA splicing > splicing factor (RUG3)
Identifier: 16.11.4.2.2
Parent bin: RNA processing > organelle machinery > pre-mRNA splicing > mitochondrial RNA splicing
